Methionine and cysteine metabolism in Weissella cibaria KACC 11862
Subsystem of AGORA2 Weissella cibaria KACC 11862, a genome-scale metabolic model of Weissella cibaria KACC 11862, version 2.01. It holds 19 reactions and 23 genes.

reaction | equation | compartment | EC | gene rule | PMID
AHSERL3: O-Acetyl-L-homoserine acetate-lyase | O-Acetyl-L-homoserine + Reduced thioredoxin + thiosulfate(2-) <-> Acetate + proton + L-homocysteine + Sulfite + Oxidized thioredoxin | cytosol | 2.5.1.49 | 911104.3.peg.1769 | -
HCYSMT: homocysteine S-methyltransferase | S-Adenosyl-L-methionine + L-homocysteine -> S-Adenosyl-L-homocysteine + proton + L-methionine | cytosol | 2.1.1.10 | 911104.3.1987.peg | -
AHCYSNS_r: S-adenosylhomocysteine nucleosidase reversible | S-Adenosyl-L-homocysteine + Water <-> Adenine + S-Ribosyl-L-homocysteine | cytosol | 3.2.2.9 | g.28337.CDS.1958 and g.28337.CDS.1958 | -
RHCCE: S-ribosylhomocysteine cleavage enzyme | S-Ribosyl-L-homocysteine -> 4,5-dihydroxy-2,3-pentanedione + L-homocysteine | cytosol | 4.4.1.21 | g.28337.CDS.245 | -
HCYSMT2: Homocysteine Methyltransferase | L-homocysteine + S-Methyl-L-methionine -> proton + 2 L-methionine | cytosol | 2.1.1.10 | g.28337.CDS.1442 | -
METAT: Methionine Adenosyltransferase | ATP + Water + L-methionine -> S-Adenosyl-L-methionine + hydrogenphosphate + Diphosphate | cytosol | 2.5.1.6 | g.28337.CDS.483 or g.28337.CDS.1210 | -
METSOXR1r: L-methionine-S-oxide reductase, reversible | L-Methionine Sulfoxide + Reduced thioredoxin <-> Water + L-methionine + Oxidized thioredoxin | cytosol | 1.8.4.13, 1.8.4.14 | g.28337.CDS.1133 or g.28337.CDS.1678 | -
MTHPTGHM: 5 methyltetrahydropteroyltriglutamate homocysteine S methyltransferase | 5 Methyltetrahydropteroyltri L glutamate + L-homocysteine -> L-methionine + Tetrahydropteroyltri L glutamate | cytosol | 2.1.1.14 | 911104.3.908_20.peg | -
HSST: homoserine O-succinyltransferase | L-homoserine + Succinyl-CoA -> Coenzyme A + O-Succinyl-L-homoserine | cytosol | 2.3.1.46 | 911104.3.275.peg | -
SHSL1r: O-succinylhomoserine lyase reversible | L-cysteine + O-Succinyl-L-homoserine <-> L-cystathionine + proton + Succinate | cytosol | 4.2.99.9 | 911104.3.peg.274 | -
CYSTGL: Cystathionine G-Lyase | L-cystathionine + Water -> 2-Oxobutanoate + L-cysteine + Ammonium | cytosol | 4.4.1.1 | g.28337.CDS.538 | -
CYSDS: Cysteine Desulfhydrase | L-cysteine + Water -> Hydrogen sulfide + Ammonium + Pyruvate | cytosol | 4.4.1.1 | g.28337.CDS.538 or g.28337.CDS.93 | -
AHSERL2: O-acetylhomoserine (thiol)-lyase | O-Acetyl-L-homoserine + Hydrogen sulfide -> Acetate + proton + L-homocysteine | cytosol | 2.5.1.49 | 911104.3.1769.peg | -
SHSL2: O-succinylhomoserine lyase (H2S), irreversible | Hydrogen sulfide + O-Succinyl-L-homoserine -> proton + L-homocysteine + Succinate | cytosol | 4.2.99.9 | 911104.3.peg.274 | -
METB1: O-Acetyl-L-homoserine succinate-lyase (adding cysteine) | O-Acetyl-L-homoserine + L-cysteine -> Acetate + L-cystathionine + proton | cytosol | 2.5.1.48 | 911104.3.274.peg | -
CYSTL: cystathionine b-lyase | L-cystathionine + Water -> L-homocysteine + Ammonium + Pyruvate | cytosol | 4.4.1.8 | 911104.3.907_18.peg | -
SHSL4: O-succinylhomoserine lyase (elimination) | Water + O-Succinyl-L-homoserine -> 2-Oxobutanoate + proton + Ammonium + Succinate | cytosol | - | g.28337.CDS.738 | -
MCLOR: 3-Mercaptolactate:NAD+ Oxidoreductase | 3-Mercaptolactate + Nicotinamide adenine dinucleotide <-> proton + 3-mercaptopyruvate + Nicotinamide adenine dinucleotide - reduced | cytosol | 1.1.1.27 | g.28337.CDS.823 or g.28337.CDS.939 or g.28337.CDS.26 or g.28337.CDS.600 | -
SERATi: Serine acetyltransferase (EC 2.3.1.30) | Acetyl-CoA + L-serine -> O-Acetyl-L-serine + Coenzyme A | cytosol | 2.3.1.30 | 911104.3.1704_3.peg | -

Genes: g.28337.CDS.1958, 911104.3.1769.peg, 911104.3.peg.1769, g.28337.CDS.538, g.28337.CDS.93, 911104.3.907_18.peg, 911104.3.1987.peg, g.28337.CDS.1442, 911104.3.275.peg, g.28337.CDS.823, g.28337.CDS.939, g.28337.CDS.26, g.28337.CDS.600, g.28337.CDS.483, g.28337.CDS.1210, 911104.3.274.peg, g.28337.CDS.1133, g.28337.CDS.1678, 911104.3.908_20.peg, g.28337.CDS.245, 911104.3.1704_3.peg, 911104.3.peg.274, g.28337.CDS.738